S-adenosyl-L-methionine biosynthesis in Pyrobaculum oguniense TE7

Class: Amino-acid biosynthesis. Proteins placed by automatic annotation (unreviewed entries).

Sub-pathway: S-adenosyl-L-methionine from L-methionine
Step 1 of 1: methionine adenosyltransferase (EC 2.5.1.6). Genes: mat (Pogu_2532, H6QBR6)
  L-methionine + ATP + H2O = S-adenosyl-L-methionine + phosphate + diphosphate [RHEA:21080]
